Secondary metabolism > phenolics > flavonoid biosynthesis > flavonol glycosides > flavonol-3-O-glycoside rhamnosyltransferase
Carpinus fangiana, MapMan bin assignment (PLAZA 5.0)

Identifier: 9.2.2.7.3
Parent bin: Secondary metabolism > phenolics > flavonoid biosynthesis > flavonol glycosides

Genes assigned to this bin (2):
- Cfa008838
- Cfa010766
